A KEGG organism pathway
Organism: Acetobacter persici (Prokaryotes > Bacteria > Alphaproteobacteria > Acetobacter)
Derived from the reference map by orthology, which does not show that the pathway is active here.

Reaction sequence 1
1. D-Glucose 1-phosphate => dTDP-glucose. dTTP + D-Glucose 1-phosphate <=> Diphosphate + dTDP-glucose (R02328, EC 2.7.7.24). Catalysed by glucose-1-phosphate thymidylyltransferase: A0U91_09155.
2. dTDP-glucose => dTDP-4-oxo-6-deoxy-D-glucose. dTDP-glucose <=> dTDP-4-oxo-6-deoxy-D-glucose + H2O (R06513, EC 4.2.1.46). Catalysed by dTDP-glucose 4,6-dehydratase: A0U91_09160.
3. dTDP-4-oxo-6-deoxy-D-glucose <=> dTDP-4-dehydro-beta-L-rhamnose (R06514, EC 5.1.3.13). Catalysed by dTDP-4-dehydrorhamnose 3,5-epimerase: A0U91_09150.
4. dTDP-4-dehydro-beta-L-rhamnose => dTDP-L-rhamnose. dTDP-L-rhamnose + NADP+ <=> dTDP-4-dehydro-beta-L-rhamnose + NADPH + H+ (R02777, EC 1.1.1.133). Catalysed by dTDP-4-dehydrorhamnose reductase: A0U91_09145.

Further reactions
  D-Glucose 1-phosphate <=> D-Glucose 6-phosphate (R08639, EC 5.4.2.2). Catalysed by phosphoglucomutase: A0U91_00625.
  1D-myo-Inositol 3-phosphate => myo-Inositol. 1D-myo-Inositol 3-phosphate + H2O <=> myo-Inositol + Orthophosphate (R01187, EC 3.1.3.25). Catalysed by myo-inositol-1(or 4)-monophosphatase: A0U91_13005.
  myo-Inositol => 2,4,6/3,5-Pentahydroxycyclohexanone. myo-Inositol + NAD+ <=> 2,4,6/3,5-Pentahydroxycyclohexanone + NADH + H+ (R01183, EC 1.1.1.18). Catalysed by myo-inositol 2-dehydrogenase / D-chiro-inositol 1-dehydrogenase: A0U91_12745.

This pathway is Streptomycin biosynthesis - Acetobacter persici.
KEGG pathway aper00521
Class: Metabolism > Biosynthesis of other secondary metabolites

Modules complete in this genome
  dTDP-L-Rha biosynthesis, Glc-1P => dTDP-L-Rha (M00793)
